Organism: Casuarius casuarius. Proteins placed by automatic annotation (unreviewed entries).

Sub-pathway: nicotinamide D-ribonucleotide from 5-phospho-alpha-D-ribose 1-diphosphate and nicotinamide
Step 1 of 1: nicotinamide phosphoribosyltransferase (EC 2.4.2.12). Genes: Nampt (CASCAS_R00999, A0A7K8NF29)
  beta-nicotinamide D-ribonucleotide + diphosphate = 5-phospho-alpha-D-ribose 1-diphosphate + nicotinamide + H(+) [RHEA:16149]

Sub-pathway: nicotinate D-ribonucleotide from nicotinate
Step 1 of 1: nicotinate phosphoribosyltransferase (EC 6.3.4.21). Genes: Naprt (CASCAS_R08662, A0A7K8NWA4)
  5-phospho-alpha-D-ribose 1-diphosphate + nicotinate + ATP + H2O = nicotinate beta-D-ribonucleotide + ADP + phosphate + diphosphate [RHEA:36163]

Sub-pathway: deamido-NAD(+) from nicotinate D-ribonucleotide
Step 1 of 1: nicotinate-nucleotide adenylyltransferase (EC 2.7.7.18); nicotinamide-nucleotide adenylyltransferase (EC 2.7.7.1). Genes: Nmnat3 (CASCAS_R13249, A0A7K8N2W4), Nmnat1 (CASCAS_R06417, A0A7K8NIB2)
  nicotinate beta-D-ribonucleotide + ATP + H(+) = deamido-NAD(+) + diphosphate [RHEA:22860]
  beta-nicotinamide D-ribonucleotide + ATP + H(+) = diphosphate + NAD(+) [RHEA:21360]

Not placed at a step:
Other members. Genes: Nadsyn1 (CASCAS_R10578, A0A7K8MW24)

Pathway: NAD(+) biosynthesis (cofactor biosynthesis) in Casuarius casuarius.
